L-rhamnose metabolism in Vibrio viridaestus

Class: Carbohydrate metabolism. Proteins placed by automatic annotation (unreviewed entries).

Member: L-rhamnose mutarotase (EC 5.1.3.32). Genes: rhaM (EES38_17450, A0A3N9TDW5)
  alpha-L-rhamnose = beta-L-rhamnose [RHEA:25584]
